[NiFe] hydrogenase maturation in Methanoculleus taiwanensis

Class: Protein modification. Proteins placed by automatic annotation (unreviewed entries).

Member. Genes: ABH15_02820 (A0A498H249)
  C-terminal L-cysteinyl-[HypE protein] + carbamoyl phosphate + ATP + H2O = C-terminal S-carboxamide-L-cysteinyl-[HypE protein] + AMP + phosphate + diphosphate + H(+) [RHEA:55636]
